Glycerophospholipid metabolism in Mycolicibacterium sarraceniae

Class: Membrane lipid metabolism. Proteins placed by automatic annotation (unreviewed entries).

Member: glycerol-3-phosphate dehydrogenase [NAD(P)(+)] (EC 1.1.1.94); glycerol-3-phosphate dehydrogenase (NAD(+)) (EC 1.1.1.8). Genes: gpsA2 (MSAR_23870, A0A7I7SSD1), gpsA (MSAR_48580, A0A7I7SXG0)
  sn-glycerol 3-phosphate + NAD(+) = dihydroxyacetone phosphate + NADH + H(+) [RHEA:11092]
  sn-glycerol 3-phosphate + NADP(+) = dihydroxyacetone phosphate + NADPH + H(+) [RHEA:11096]
